(R)-pantothenate biosynthesis in Brevibacterium sanguinis

Class: Cofactor biosynthesis. Proteins placed by automatic annotation (unreviewed entries).

Sub-pathway: (R)-pantoate from 3-methyl-2-oxobutanoate
Step 1 of 2: 3-methyl-2-oxobutanoate hydroxymethyltransferase (EC 2.1.2.11). Genes: panB (DFO65_10198, A0A366IQY6)
  (6R)-5,10-methylene-5,6,7,8-tetrahydrofolate + 3-methyl-2-oxobutanoate + H2O = 2-dehydropantoate + (6S)-5,6,7,8-tetrahydrofolate [RHEA:11824]
Step 2 of 2: 2-dehydropantoate 2-reductase (EC 1.1.1.169). Genes: DFO65_103167 (A0A366IMR9)
  (R)-pantoate + NADP(+) = 2-dehydropantoate + NADPH + H(+) [RHEA:16233]

Sub-pathway: (R)-pantothenate from (R)-pantoate and beta-alanine
Step 1 of 1: pantoate--beta-alanine ligase (AMP-forming) (EC 6.3.2.1). Genes: panC (DFO65_10199, A0A366IPU5)
  (R)-pantoate + beta-alanine + ATP = (R)-pantothenate + AMP + diphosphate + H(+) [RHEA:10912]
